L-valine degradation in Saimiri boliviensis boliviensis

Class: Amino-acid degradation. Proteins placed by automatic annotation (unreviewed entries).

Member: 3-hydroxyisobutyrate dehydrogenase (EC 1.1.1.31). Genes: ENSSBOG00000032980.1 (A0A2K6UNZ0)
  3-hydroxy-2-methylpropanoate + NAD(+) = 2-methyl-3-oxopropanoate + NADH + H(+) [RHEA:17681]
Member: 3-hydroxyisobutyryl-CoA hydrolase (EC 3.1.2.4). Genes: ENSSBOG00000022609.1 (A0A2K6SW52)
  3-hydroxy-2-methylpropanoyl-CoA + H2O = 3-hydroxy-2-methylpropanoate + CoA + H(+) [RHEA:20888]
